Organism: Chara braunii
Source: MapMan bin assignment (PLAZA 5.0)

Genes assigned to this bin (3):
- CBR_g12811
- CBR_g38773
- CBR_g6299

MapMan bin: Protein homeostasis > ubiquitin-proteasome system > ubiquitin-fold protein conjugation > ubiquitin conjugation (ubiquitylation) > ubiquitin-ligase E3 activities > RING-domain E3 ligase activities > E3 ubiquitin ligase (SINA)
Identifier: 19.2.2.1.4.3.5
Parent bin: Protein homeostasis > ubiquitin-proteasome system > ubiquitin-fold protein conjugation > ubiquitin conjugation (ubiquitylation) > ubiquitin-ligase E3 activities > RING-domain E3 ligase activities
